# RNA degradation - Hemicordylus capensis (graceful crag lizard)
KEGG pathway hcg03018
Organism: Hemicordylus capensis (graceful crag lizard) (Eukaryotes > Animals > Reptiles > Squamata)
The steps and any description are KEGG's general ones. This genome's genes are matched to them by orthology.
Class: Genetic Information Processing > Folding, sorting and degradation

The correct processing, quality control and turnover of cellular RNA molecules are critical to many aspects in the expression of genetic information. In eukaryotes, two major pathways of mRNA decay exist and both pathways are initiated by poly(A) shortening of the mRNA. In the 5' to 3' pathway, this is followed by decapping which then permits the 5' to 3' exonucleolytic degradation of transcripts. In the 3' to 5' pathway, the exosome, a large multisubunit complex, plays a key role. The exosome exists in archaeal cells, too. In bacteria, endoribonuclease E, a key enzyme involved in RNA decay and processing, organizes a protein complex called degradosome. RNase E or R interacts with the phosphate-dependent exoribonuclease polynucleotide phosphorylase, DEAD-box helicases, and additional factors in the RNA-degrading complex.

Interactions and regulation (reference wiring, genes placed by orthology):
  Key: -> activation, -| inhibition, => induced expression, =| repressed expression, --- binding, -+- dissociation, ..> indirect effect, -/- lost interaction, ... state change.
  PAN2 --- PAN3
  PABPC4/PABPC1L/PABPC1 --- BTG2 group (BTG2, BTG4, TOB2, BTG1, TOB1, 128348205 [TOB])
  PABPC4/PABPC1L/PABPC1 -> PAN3 (binding/association)
  PABPC4/PABPC1L/PABPC1 -> CNOT7/CNOT8

Genes:
  DCPS (128334037): m7GpppX diphosphatase isoform X1 [K12584; EC 3.6.1.59]
  EXOSC1 (128352171): exosome complex component CSL4 [K07573]
  EXOSC2 (128339089): exosome complex component RRP4 isoform X1 [K03679]
  EXOSC3 (128350779): exosome complex component RRP40 [K03681]
  EXOSC8 (128347089): exosome complex component RRP43 [K12586]
  EXOSC6 (128338808): exosome complex component MTR3 [K12587]
  EXOSC7 (128329330): exosome complex component RRP42 [K12589]
  EXOSC4 (128324035): exosome complex component RRP41 [K11600]
  EXOSC5 (128332617): exosome complex component RRP46 isoform X1 [K12590]
  EXOSC9 (128328305): exosome complex component RRP45 isoform X1 [K03678]
  DIS3 (128349915): exosome complex exonuclease RRP44 isoform X1 [K12585; EC 3.1.13.-]
  EXOSC10 (128338430): exosome component 10 isoform X1 [K12591; EC 3.1.13.-]
  C1D (128340398): nuclear nucleic acid-binding protein C1D isoform X1 [K12592]
  MPHOSPH6 (128334522): M-phase phosphoprotein 6 [K12593]
  DIS3L (128334827): DIS3-like exonuclease 1 isoform X1 [K18681; EC 3.1.13.-]
  TENT4B (128334275): terminal nucleotidyltransferase 4B [K03514; EC 2.7.7.19]
  TENT4A (128324453): terminal nucleotidyltransferase 4A isoform X1 [K03514; EC 2.7.7.19]
  ZCCHC7 (128343006): zinc finger CCHC domain-containing protein 7 [K12597]
  MTREX (128341742): exosome RNA helicase MTR4 [K12598; EC 5.6.2.6]
  SKIC2 (128346777): SKI2 subunit of superkiller complex protein isoform X1 [K12599; EC 5.6.2.6]
  SKIC3 (128344895): SKI3 subunit of superkiller complex protein [K12600]
  SKIC8 (128335104): SKI8 subunit of superkiller complex protein [K12602]
  CNOT6L (128327060): CCR4-NOT transcription complex subunit 6-like isoform X1 [K12603; EC 3.1.13.4]
  CNOT6 (128343526): CCR4-NOT transcription complex subunit 6 isoform X1 [K12603; EC 3.1.13.4]
  CNOT1 (128334277): CCR4-NOT transcription complex subunit 1 isoform X1 [K12604]
  CNOT2 (128326398): CCR4-NOT transcription complex subunit 2 isoform X1 [K12605]
  CNOT3 (128329425): CCR4-NOT transcription complex subunit 3 isoform X1 [K12580]
  CNOT4 (128327630): CCR4-NOT transcription complex subunit 4 isoform X1 [K10643; EC 2.3.2.27]
  CNOT7 (128325746): CCR4-NOT transcription complex subunit 7 isoform X1 [K12581]
  CNOT8 (128342945): CCR4-NOT transcription complex subunit 8 isoform X1 [K12581]
  CNOT9 (128340932): CCR4-NOT transcription complex subunit 9 isoform X1 [K12606]
  CNOT10 (128330321): CCR4-NOT transcription complex subunit 10 isoform X1 [K12607]
  DHX36 (128350867): ATP-dependent DNA/RNA helicase DHX36 isoform X1 [K14442; EC 5.6.2.6]
  PNLDC1 (128344448): poly(A)-specific ribonuclease PNLDC1 isoform X1 [K01148; EC 3.1.13.4]
  PARN (128336713): poly(A)-specific ribonuclease PARN isoform X1 [K01148; EC 3.1.13.4]
  BTG2 (128324636): protein BTG2 [K14443]
  128348205: protein BTG1-like [K14443]
  BTG4 (128333560): protein BTG4 [K14443]
  TOB2 (128327228): protein Tob2 [K14443]
  BTG1 (128327845): protein BTG1 [K14443]
  TOB1 (128347229): protein Tob1 [K14443]
  PABPC4 (128332986): polyadenylate-binding protein 4 isoform X1 [K13126]
  PABPC1L (128325261): polyadenylate-binding protein 1-like isoform X1 [K13126]
  PABPC1 (128321951): polyadenylate-binding protein 1 isoform X1 [K13126]
  PAN2 (128345232): PAN2-PAN3 deadenylation complex catalytic subunit PAN2 isoform X1 [K12571; EC 3.1.13.4]
  PAN3 (128349438): PAN2-PAN3 deadenylation complex subunit PAN3 isoform X1 [K12572]
  DCP1A (128345821): mRNA-decapping enzyme 1A isoform X1 [K12610; EC 3.-.-.-]
  DCP1B (128326988): mRNA-decapping enzyme 1B isoform X1 [K12611; EC 3.-.-.-]
  DCP2 (128344620): m7GpppN-mRNA hydrolase isoform X1 [K12613; EC 3.6.1.62]
  DDX6 (128333669): probable ATP-dependent RNA helicase DDX6 [K12614; EC 5.6.2.7]
  EDC3 (128335113): enhancer of mRNA-decapping protein 3 isoform X1 [K12615]
  EDC4 (128334525): enhancer of mRNA-decapping protein 4 [K12616]
  PATL1 (128351595): protein PAT1 homolog 1 isoform X1 [K12617]
  XRN1 (128349829): 5'-3' exoribonuclease 1 isoform X1 [K12618; EC 3.1.13.-]
  XRN2 (128323293): 5'-3' exoribonuclease 2 isoform X1 [K12619; EC 3.1.13.-]
  128346821: U8 snoRNA-decapping enzyme-like [K16855; EC 3.6.1.62, 3.6.1.64]
  LSM1 (128333493): U6 snRNA-associated Sm-like protein LSm1 isoform X1 [K12620]
  LSM2 (128347131): U6 snRNA-associated Sm-like protein LSm2 [K12621]
  LSM3 (128344928): U6 snRNA-associated Sm-like protein LSm3 [K12622]
  LSM4 (128343172): U6 snRNA-associated Sm-like protein LSm4 [K12623]
  LSM5 (128331561): U6 snRNA-associated Sm-like protein LSm5 isoform X1 [K12624]
  LSM6 (128327017): U6 snRNA-associated Sm-like protein LSm6 [K12625]
  LSM7 (128345278): U6 snRNA-associated Sm-like protein LSm7 [K12626]
  128326612: U6 snRNA-associated Sm-like protein LSm8 [K12627]
  128327014: U6 snRNA-associated Sm-like protein LSm8 [K12627]
  ENO2 (128342824): gamma-enolase [K01689; EC 4.2.1.11]
  ENO3 (128329053): beta-enolase isoform X1 [K01689; EC 4.2.1.11]
  ENO1 (128338409): alpha-enolase isoform X1 [K01689; EC 4.2.1.11]
  PNPT1 (128323377): polyribonucleotide nucleotidyltransferase 1, mitochondrial isoform X1 [K00962; EC 2.7.7.8]
  PFKM (128342987): ATP-dependent 6-phosphofructokinase, muscle type isoform X1 [K00850; EC 2.7.1.11]
  PFKL (128350866): ATP-dependent 6-phosphofructokinase, liver type isoform X1 [K00850; EC 2.7.1.11]
  PFKP (128329527): ATP-dependent 6-phosphofructokinase, platelet type isoform X1 [K00850; EC 2.7.1.11]
  HSPA9 (128340125): stress-70 protein, mitochondrial isoform X1 [K04043]
  HSPD1 (128337047): 60 kDa heat shock protein, mitochondrial [K04077; EC 5.6.1.7]

Related pathways:
  mRNA surveillance pathway
